# Sphingolipid metabolism - Methylocella silvestris
KEGG pathway msl00600
Organism: Methylocella silvestris (Prokaryotes > Bacteria > Alphaproteobacteria > Methylocella)
Genes are placed on KEGG's reference pathway by orthology. The organism may not use every step.
Class: Metabolism > Lipid metabolism

Reactions
  Dihydroceramide => N-Acylsphingosine. Dihydroceramide + 2 Ferrocytochrome b5 + Oxygen + 2 H+ <=> N-Acylsphingosine + 2 Ferricytochrome b5 + 2 H2O (R06519, EC 1.14.19.17). Catalysed by sphingolipid 4-desaturase/C4-monooxygenase: Msil_1351.
  N-Acylsphingosine => Glucosylceramide. UDP-glucose + N-Acylsphingosine <=> UDP + Glucosylceramide (R01497, EC 2.4.1.80). Catalysed by ceramide glucosyltransferase: Msil_3035, Msil_0130, Msil_1502.
